Peptidyl-diphthamide biosynthesis in Aspergillus thermomutatus

Class: Protein modification. Proteins placed by automatic annotation (unreviewed entries).

Member: 2-(3-amino-3-carboxypropyl)histidine synthase (EC 2.5.1.108). Genes: DPH1 (CDV56_108678, A0A397HMR2)
  L-histidyl-[translation elongation factor 2] + S-adenosyl-L-methionine = 2-[(3S)-amino-3-carboxypropyl]-L-histidyl-[translation elongation factor 2] + S-methyl-5'-thioadenosine + H(+) [RHEA:36783]
Member: diphthine methyl ester synthase (EC 2.1.1.314). Genes: DPH5 (CDV56_103059, A0A397G0S3)
  2-[(3S)-amino-3-carboxypropyl]-L-histidyl-[translation elongation factor 2] + 4 S-adenosyl-L-methionine = diphthine methyl ester-[translation elongation factor 2] + 4 S-adenosyl-L-homocysteine + 3 H(+) [RHEA:42652]
Member. Genes: CDV56_103197 (A0A397GGF0)
  [3Fe-4S](1+)-[protein] + Fe(2+)-[Dph3] = [3Fe-4S](0)-[protein] + Fe(3+)-[Dph3] [RHEA:71235]
  2 [3Fe-4S](0)-[protein] + 2 Fe(2+)-[Dph3] + NADH = 2 [4Fe-4S](1+)-[protein] + 2 [Dph3] + NAD(+) + H(+) [RHEA:71239]
Other members. Genes: DPH2 (CDV56_102933, A0A397GAK5), DPH4 (CDV56_108014, A0A397H7N1)
